Organism: Aspergillus steynii IBT 23096. Proteins placed by automatic annotation (unreviewed entries).

Sub-pathway: L-threonine from L-aspartate
Step 3 of 5: homoserine dehydrogenase (EC 1.1.1.3). Genes: P170DRAFT_472736 (A0A2I2GIZ0)
  L-homoserine + NADP(+) = L-aspartate 4-semialdehyde + NADPH + H(+) [RHEA:15761]
Step 4 of 5: homoserine kinase (EC 2.7.1.39). Genes: P170DRAFT_88122 (A0A2I2GFY6)
  L-homoserine + ATP = O-phospho-L-homoserine + ADP + H(+) [RHEA:13985]

Pathway: L-threonine biosynthesis (amino-acid biosynthesis) in Aspergillus steynii IBT 23096.
